Pathway: Alanine, aspartate and glutamate metabolism - Microbulbifer spongiae
KEGG pathway mspn00250
Organism: Microbulbifer spongiae (Prokaryotes > Bacteria > other Gammaproteobacteria > Microbulbifer)
Projected from a reference pathway through KEGG orthologs, so not all of it need apply to this organism.
Only part of this genome's gene assignments is listed here.
Class: Metabolism > Amino acid metabolism

Reactions:
L-Glutamate => 4-Aminobutanoate. L-Glutamate <=> 4-Aminobutanoate + CO2 (R00261, EC 4.1.1.15). Catalysed by glutamate decarboxylase: M8T91_15345.
L-Glutamate <=> Ammonia + 2-Oxoglutarate. L-Glutamate + NADP+ + H2O <=> 2-Oxoglutarate + Ammonia + NADPH + H+ (R00248, EC 1.4.1.13, 1.4.1.4). Catalysed by glutamate dehydrogenase (NADP+): gdhA (M8T91_01175); glutamate synthase (NADPH) large chain: gltB (M8T91_00765).
L-Glutamine + 2-Oxoglutarate => L-Glutamate. 2 L-Glutamate + NADP+ <=> L-Glutamine + 2-Oxoglutarate + NADPH + H+ (R00114, EC 1.4.1.13). Catalysed by glutamate synthase (NADPH) large chain: gltB.
L-Glutamate => L-Glutamine. ATP + L-Glutamate + Ammonia <=> ADP + Orthophosphate + L-Glutamine (R00253, EC 6.3.1.2). Catalysed by glutamine synthetase: M8T91_13140.
L-Glutamine => Ammonia + L-Glutamate. L-Glutamine + H2O <=> L-Glutamate + Ammonia (R00256, EC 6.3.5.5). Catalysed by carbamoyl-phosphate synthase large subunit: carB (M8T91_13320); carbamoyl-phosphate synthase small subunit: carA (M8T91_13325).
L-Glutamine => Carbamoyl phosphate. 2 ATP + L-Glutamine + HCO3- + H2O <=> 2 ADP + Orthophosphate + L-Glutamate + Carbamoyl phosphate (R00575, EC 6.3.5.5). Catalysed by carbamoyl-phosphate synthase large subunit: carB; carbamoyl-phosphate synthase small subunit: carA.
L-Glutamine => D-Glucosamine 6-phosphate. L-Glutamine + D-Fructose 6-phosphate <=> L-Glutamate + D-Glucosamine 6-phosphate (R00768, EC 2.6.1.16). Catalysed by glutamine---fructose-6-phosphate transaminase (isomerizing): glmS (M8T91_18270).
L-Glutamine => 5-Phosphoribosylamine. 5-Phosphoribosylamine + Diphosphate + L-Glutamate <=> L-Glutamine + 5-Phospho-alpha-D-ribose 1-diphosphate + H2O (R01072, EC 2.4.2.14). Catalysed by amidophosphoribosyltransferase: purF (M8T91_05135).
(S)-1-Pyrroline-5-carboxylate <=> L-Glutamate. (S)-1-Pyrroline-5-carboxylate + NAD+ + 2 H2O <=> L-Glutamate + NADH + H+ (R00707, EC 1.2.1.88). Catalysed by RHH-type transcriptional regulator, proline utilization regulon repressor / proline dehydrogenase / delta 1-pyrroline-5-carboxylate dehydrogenase: putA (M8T91_08415).
(S)-1-Pyrroline-5-carboxylate <=> L-Glutamate. (S)-1-Pyrroline-5-carboxylate + NADP+ + 2 H2O <=> L-Glutamate + NADPH + H+ (R00708, EC 1.2.1.88). Catalysed by RHH-type transcriptional regulator, proline utilization regulon repressor / proline dehydrogenase / delta 1-pyrroline-5-carboxylate dehydrogenase: putA.
Pyruvate => L-Alanine. L-Alanine + NAD+ + H2O <=> Pyruvate + Ammonia + NADH + H+ (R00396, EC 1.4.1.1). Catalysed by alanine dehydrogenase: ald (M8T91_04130).
L-Aspartate => Oxaloacetate. L-Aspartate + H2O + Oxygen <=> Oxaloacetate + Ammonia + Hydrogen peroxide (R00357, EC 1.4.3.16). Catalysed by L-aspartate oxidase: nadB (M8T91_05585).
L-Aspartate => Fumarate. L-Aspartate <=> Fumarate + Ammonia (R00490, EC 4.3.1.1). Catalysed by aspartate ammonia-lyase: aspA (M8T91_05415).
N6-(1,2-Dicarboxyethyl)-AMP => Fumarate. N6-(1,2-Dicarboxyethyl)-AMP <=> Fumarate + AMP (R01083, EC 4.3.2.2). Catalysed by adenylosuccinate lyase: purB (M8T91_10200).
N-(L-Arginino)succinate => Fumarate. N-(L-Arginino)succinate <=> Fumarate + L-Arginine (R01086, EC 4.3.2.1). Catalysed by argininosuccinate lyase: argH (M8T91_17785).
